Glycine biosynthesis in Thiemannella venezuelensis

Class: Amino-acid biosynthesis. Proteins placed by automatic annotation (unreviewed entries).

Sub-pathway: glycine from L-serine
Step 1 of 1: glycine hydroxymethyltransferase (EC 2.1.2.1). Genes: glyA (FHS22_004761, A0A841D5G9), glyA (FHS22_003637, A0A841D5Y6)
  (6R)-5,10-methylene-5,6,7,8-tetrahydrofolate + glycine + H2O = (6S)-5,6,7,8-tetrahydrofolate + L-serine [RHEA:15481]
